NAD(+) biosynthesis in Arachidicoccus rhizosphaerae

Class: Cofactor biosynthesis. Proteins placed by automatic annotation (unreviewed entries).

Sub-pathway: iminoaspartate from L-aspartate (oxidase route)
Step 1 of 1: L-aspartate oxidase (EC 1.4.3.16). Genes: SAMN05192529_10452 (A0A1H3WX43)
  L-aspartate + O2 = iminosuccinate + H2O2 [RHEA:25876]

Sub-pathway: nicotinate D-ribonucleotide from nicotinate
Step 1 of 1: nicotinate phosphoribosyltransferase (EC 6.3.4.21). Genes: pncB (SAMN05192529_12610, A0A1H4C018)
  5-phospho-alpha-D-ribose 1-diphosphate + nicotinate + ATP + H2O = nicotinate beta-D-ribonucleotide + ADP + phosphate + diphosphate [RHEA:36163]

Sub-pathway: quinolinate from iminoaspartate
Step 1 of 1: quinolinate synthase (EC 2.5.1.72). Genes: nadA (SAMN05192529_101192, A0A1H3VJC7)
  iminosuccinate + dihydroxyacetone phosphate = quinolinate + phosphate + 2 H2O + H(+) [RHEA:25888]

Sub-pathway: nicotinate D-ribonucleotide from quinolinate
Step 1 of 1: nicotinate-nucleotide diphosphorylase (carboxylating) (EC 2.4.2.19). Genes: SAMN05192529_12538 (A0A1H4BXY4)
  nicotinate beta-D-ribonucleotide + CO2 + diphosphate = quinolinate + 5-phospho-alpha-D-ribose 1-diphosphate + 2 H(+) [RHEA:12733]

Sub-pathway: deamido-NAD(+) from nicotinate D-ribonucleotide
Step 1 of 1: nicotinate-nucleotide adenylyltransferase (EC 2.7.7.18). Genes: nadD (SAMN05192529_101187, A0A1H3VIW0)
  nicotinate beta-D-ribonucleotide + ATP + H(+) = deamido-NAD(+) + diphosphate [RHEA:22860]

Sub-pathway: NAD(+) from deamido-NAD(+) (L-Gln route)
Step 1 of 1: NAD(+) synthase (glutamine-hydrolyzing) (EC 6.3.5.1). Genes: nadE (SAMN05192529_101273, A0A1H3VM53)
  deamido-NAD(+) + L-glutamine + ATP + H2O = L-glutamate + AMP + diphosphate + NAD(+) + H(+) [RHEA:24384]
